Organism: Magnolia biondii
Source: MapMan bin assignment (PLAZA 5.0)

Genes assigned to this bin (5):
MBI03_g34596_MAGBIO, MBI04_g32785_MAGBIO, MBI06_g26008_MAGBIO, MBI07_g03172_MAGBIO, MBI15_g28863_MAGBIO

MapMan bin: Amino acid metabolism > biosynthesis > shikimate family > phenylalanine and tyrosine > arogenate dehydrogenase (ADH)
Identifier: 4.1.5.2.3
Parent bin: Amino acid metabolism > biosynthesis > shikimate family > phenylalanine and tyrosine
